Ergothioneine biosynthesis in Mycobacterium innocens

Class: Amino-acid biosynthesis. Proteins placed by automatic annotation (unreviewed entries).

Member: glutamate--cysteine ligase (EC 6.3.2.2). Genes: egtA (LAUMK13_05072, A0A498QIH3)
  L-cysteine + L-glutamate + ATP = gamma-L-glutamyl-L-cysteine + ADP + phosphate + H(+) [RHEA:13285]
Member: L-histidine N(alpha)-methyltransferase (EC 2.1.1.44). Genes: egtD (LAUMK13_05069, A0A498QLS4)
  L-histidine + 3 S-adenosyl-L-methionine = hercynine + 3 S-adenosyl-L-homocysteine + 3 H(+) [RHEA:38471]
Member: gamma-glutamyl hercynylcysteine S-oxide synthase (EC 1.14.99.50). Genes: egtB (LAUMK13_05071, A0A498QI04)
  gamma-L-glutamyl-L-cysteine + hercynine + O2 = gamma-L-glutamyl-hercynylcysteine S-oxide + H2O [RHEA:42672]
Member: gamma-glutamyl hercynylcysteine S-oxide hydrolase (EC 3.5.1.118). Genes: egtC_2 (LAUMK13_05070, A0A498QGX9)
  gamma-L-glutamyl-hercynylcysteine S-oxide + H2O = S-(hercyn-2-yl)-L-cysteine S-oxide + L-glutamate [RHEA:42684]
Member: hercynylcysteine S-oxide lyase (EC 4.4.1.36). Genes: egtE (LAUMK13_05068, A0A498QHZ1)
  S-(hercyn-2-yl)-L-cysteine S-oxide + AH2 + H(+) = ergothioneine + pyruvate + A + NH4(+) [RHEA:42688]
